CRISPR-Cas system in Candidatus Desulfobacillus denitrificans

Genome GCA_017347485.1 (Betaproteobacteria); 3 of 46 orthologous groups present.

- Cas1, CRISPR-Cas system-associated integrase Cas1 (COG1518): DSYM_19200 (BBO21221.1, 300 aa)
- Csa3, CRISPR-associated protein Csa3, CARF domain (COG3415): DSYM_20810 (BBO21382.1, 379 aa), DSYM_28260 (BBO22127.1, 379 aa), DSYM_30180 (BBO22319.1, 160 aa)
- Cas9, CRISPR-Cas system type-II protein Cas9 (COG3513): DSYM_19190 (BBO21220.1, 1118 aa)
Not found in this genome: Cas3 (COG1203), Csm5 (COG1332), Cmr4 (COG1336), Csm3 (COG1337), Cas2 (COG1343), Cas10 (COG1353), Cmr1 (COG1367), Csm2 (COG1421), Cas4 (COG1468), Csx1 (COG1517), Csm4 (COG1567), Cas6 (COG1583), Cmr6 (COG1604), Cas5 (COG1688), Cmr3 (COG1769), Cas7 (COG1857), Cas3 (COG2254), Cmr5 (COG3337), Cas7 (COG3649), Csm6 (COG4006), Cas4 (COG4343), Cas6a (COG5551), Cas10d (COG5930), Cas12a (COG5931), Cas3f (COG5932), Cas5f (COG5933), Cas6e (COG5934), Cas6f (COG5935), Cas7f (COG5936), Cas8a4 (COG5937), Cas8b1 (COG5938), Cas8b2 (COG5939), Cas8b3 (COG5940), Cas8c (COG5941), Cas8e (COG5942), Cas8f (COG5943), Cas8g1 (COG5944), Csb1gr7 (COG5945), Csb5gr5 (COG5946), Csc1gr5 (COG5947), Csc2gr7 (COG5948), Cse2gr11 (COG5949), Csx10gr5 (COG5950)
